A KEGG organism pathway
Organism: Bradyrhizobium betae (Prokaryotes > Bacteria > Alphaproteobacteria > Bradyrhizobium)
The steps and any description are KEGG's general ones. This genome's genes are matched to them by orthology.

[Reaction sequence 1]
1. Benzoate => (1R,6S)-1,6-Dihydroxycyclohexa-2,4-diene-1-carboxylate. Benzoate + NADH + H+ + Oxygen <=> (1R,6S)-1,6-Dihydroxycyclohexa-2,4-diene-1-carboxylate + NAD+ (R05621, EC 1.14.12.10). Catalysed by benzoate/toluate 1,2-dioxygenase subunit alpha: F8237_17735; benzoate/toluate 1,2-dioxygenase subunit beta: benB (F8237_17740); benzoate/toluate 1,2-dioxygenase reductase component: F8237_17745.
2. (1R,6S)-1,6-Dihydroxycyclohexa-2,4-diene-1-carboxylate => Catechol. (1R,6S)-1,6-Dihydroxycyclohexa-2,4-diene-1-carboxylate + NAD+ <=> Catechol + NADH + CO2 + H+ (R00813, EC 1.3.1.25). Catalysed by dihydroxycyclohexadiene carboxylate dehydrogenase: F8237_17750.
3. New starting compound: Toluate => cis-1,2-Dihydroxy-4-methylcyclohexa-3,5-diene-1-carboxylate. Toluate + Oxygen + NADH + H+ <=> cis-1,2-Dihydroxy-4-methylcyclohexa-3,5-diene-1-carboxylate + NAD+ (R05290, EC 1.14.12.-). Catalysed by benzoate/toluate 1,2-dioxygenase subunit alpha: F8237_17735; benzoate/toluate 1,2-dioxygenase subunit beta: benB; benzoate/toluate 1,2-dioxygenase reductase component: F8237_17745.
4. cis-1,2-Dihydroxy-4-methylcyclohexa-3,5-diene-1-carboxylate => 4-Methylcatechol. cis-1,2-Dihydroxy-4-methylcyclohexa-3,5-diene-1-carboxylate + NAD+ <=> 4-Methylcatechol + CO2 + NADH + H+ (R05292, EC 1.3.1.67). Catalysed by dihydroxycyclohexadiene carboxylate dehydrogenase: F8237_17750.
5. New starting compound: o-Toluate => 1,2-Dihydroxy-6-methylcyclohexa-3,5-dienecarboxylate. o-Toluate + Oxygen + NADH + H+ <=> 1,2-Dihydroxy-6-methylcyclohexa-3,5-dienecarboxylate + NAD+ (R05428, EC 1.14.12.-). Catalysed by benzoate/toluate 1,2-dioxygenase subunit alpha: F8237_17735; benzoate/toluate 1,2-dioxygenase subunit beta: benB; benzoate/toluate 1,2-dioxygenase reductase component: F8237_17745.
6. 1,2-Dihydroxy-6-methylcyclohexa-3,5-dienecarboxylate => 2,3-Dihydroxytoluene. 1,2-Dihydroxy-6-methylcyclohexa-3,5-dienecarboxylate + NAD+ <=> 2,3-Dihydroxytoluene + NADH + CO2 + H+ (R05314, EC 1.3.1.68). Catalysed by dihydroxycyclohexadiene carboxylate dehydrogenase: F8237_17750.
7. New starting compound: m-Methylbenzoate => 1,6-Dihydroxy-5-methylcyclohexa-2,4-dienecarboxylate. m-Methylbenzoate + NADH + Oxygen + H+ <=> 1,6-Dihydroxy-5-methylcyclohexa-2,4-dienecarboxylate + NAD+ (R05665, EC 1.14.12.-). Catalysed by benzoate/toluate 1,2-dioxygenase subunit alpha: F8237_17735; benzoate/toluate 1,2-dioxygenase subunit beta: benB; benzoate/toluate 1,2-dioxygenase reductase component: F8237_17745.
8. 1,6-Dihydroxy-5-methylcyclohexa-2,4-dienecarboxylate => 2,3-Dihydroxytoluene. 1,6-Dihydroxy-5-methylcyclohexa-2,4-dienecarboxylate + NAD+ <=> 2,3-Dihydroxytoluene + CO2 + NADH + H+ (R05309, EC 1.3.1.-). Catalysed by dihydroxycyclohexadiene carboxylate dehydrogenase: F8237_17750.

[Further reactions]
  4-Methylbenzyl alcohol => p-Tolualdehyde. 4-Methylbenzyl alcohol + NAD+ <=> p-Tolualdehyde + NADH + H+ (R05282, EC 1.1.1.90). Catalysed by aryl-alcohol dehydrogenase: F8237_17790.
  2-Methylbenzyl alcohol => 2-Methylbenzaldehyde. 2-Methylbenzyl alcohol + NAD+ <=> 2-Methylbenzaldehyde + NADH + H+ (R05348, EC 1.1.1.90). Catalysed by aryl-alcohol dehydrogenase: F8237_17790.
  3-Methylbenzyl alcohol => 3-Methylbenzaldehyde. 3-Methylbenzyl alcohol + NAD+ <=> 3-Methylbenzaldehyde + NADH + H+ (R05347, EC 1.1.1.90). Catalysed by aryl-alcohol dehydrogenase: F8237_17790.
  4-Methylcatechol => 2-Hydroxy-5-methyl-cis,cis-muconic semialdehyde. 4-Methylcatechol + Oxygen <=> 2-Hydroxy-5-methyl-cis,cis-muconic semialdehyde (R05295, EC 1.13.11.2). Catalysed by catechol 2,3-dioxygenase: F8237_09175, F8237_13285.
  2-Hydroxy-5-methyl-cis,cis-muconate <=> 2-Oxo-5-methyl-cis-muconate (R05389, EC 5.3.2.6). Catalysed by 4-oxalocrotonate tautomerase: F8237_01500, F8237_10005, F8237_30010, F8237_30995.
  Toluate => cis-1,2-Dihydroxy-4-methylcyclohexa-3,5-diene-1-carboxylate. Toluate + Oxygen + NADPH + H+ <=> cis-1,2-Dihydroxy-4-methylcyclohexa-3,5-diene-1-carboxylate + NADP+ (R05291, EC 1.14.12.-). Catalysed by benzoate/toluate 1,2-dioxygenase subunit alpha: F8237_17735; benzoate/toluate 1,2-dioxygenase subunit beta: benB; benzoate/toluate 1,2-dioxygenase reductase component: F8237_17745.
  cis-1,2-Dihydroxy-4-methylcyclohexa-3,5-diene-1-carboxylate => 4-Methylcatechol. cis-1,2-Dihydroxy-4-methylcyclohexa-3,5-diene-1-carboxylate + NADP+ <=> 4-Methylcatechol + CO2 + NADPH + H+ (R05293, EC 1.3.1.67). Catalysed by dihydroxycyclohexadiene carboxylate dehydrogenase: F8237_17750.
  2,3-Dihydroxytoluene => 2-Hydroxy-6-keto-2,4-heptadienoate. 2,3-Dihydroxytoluene + Oxygen <=> 2-Hydroxy-6-keto-2,4-heptadienoate (R04089, EC 1.13.11.2). Catalysed by catechol 2,3-dioxygenase: F8237_09175, F8237_13285.

The pathway described above: Xylene degradation - Bradyrhizobium betae
KEGG pathway bbet00622
Class: Metabolism > Xenobiotics biodegradation and metabolism

[Modules complete in this genome]
  Benzoate degradation, benzoate => catechol / methylbenzoate => methylcatechol (M00551)
